A KEGG organism pathway
Organism: Shewanella yunxiaonensis (Prokaryotes > Bacteria > other Gammaproteobacteria > Shewanella)
Derived from the reference map by orthology, which does not show that the pathway is active here.

[Reactions]
* L-Methionine => S-Adenosyl-L-methionine. Orthophosphate + Diphosphate + S-Adenosyl-L-methionine <=> ATP + L-Methionine + H2O (R00177, EC 2.5.1.6). Catalysed by S-adenosylmethionine synthetase: metK (KDN34_03455).
* 3-Dehydroshikimate => 3,5-Dehydroshikimate. 3-Dehydroshikimate + NADP+ <=> 3,5-Dehydroshikimate + NADPH + H+ (R12885, EC 1.1.1.25). Catalysed by shikimate dehydrogenase: aroE (KDN34_00150).

Name of this pathway: Biosynthesis of various plant secondary metabolites - Shewanella yunxiaonensis
KEGG pathway syk00999
Class: Metabolism > Biosynthesis of other secondary metabolites
